L-tryptophan biosynthesis in Glycomyces terrestris

Class: Amino-acid biosynthesis. Proteins placed by automatic annotation (unreviewed entries).

Sub-pathway: L-tryptophan from chorismate
Step 1 of 5: anthranilate synthase (EC 4.1.3.27). Genes: EIW28_18760 (A0A426UU24)
  chorismate + L-glutamine = anthranilate + pyruvate + L-glutamate + H(+) [RHEA:21732]
Step 2 of 5: anthranilate phosphoribosyltransferase (EC 2.4.2.18). Genes: trpD (EIW28_08755, A0A426V1A1)
  N-(5-phospho-beta-D-ribosyl)anthranilate + diphosphate = 5-phospho-alpha-D-ribose 1-diphosphate + anthranilate [RHEA:11768]
Step 4 of 5: indole-3-glycerol-phosphate synthase (EC 4.1.1.48). Genes: trpC (EIW28_03920, A0A426V4Z0)
  1-(2-carboxyphenylamino)-1-deoxy-D-ribulose 5-phosphate + H(+) = (1S,2R)-1-C-(indol-3-yl)glycerol 3-phosphate + CO2 + H2O [RHEA:23476]
Step 5 of 5: tryptophan synthase (EC 4.2.1.20). Genes: trpA (EIW28_03910, A0A426V4Q9), trpB (EIW28_03915, A0A426V4Z5)
  (1S,2R)-1-C-(indol-3-yl)glycerol 3-phosphate + L-serine = D-glyceraldehyde 3-phosphate + L-tryptophan + H2O [RHEA:10532]
